Methylglyoxal degradation in Trichuris trichiura

Class: Secondary metabolite metabolism. Proteins placed by automatic annotation (unreviewed entries).

Sub-pathway: (R)-lactate from methylglyoxal
Step 1 of 2: lactoylglutathione lyase (EC 4.4.1.5). Genes: TTRE_0000368301 (A0A077Z5J4)
  (R)-S-lactoylglutathione = methylglyoxal + glutathione [RHEA:19069]
